CMP-3-deoxy-D-manno-octulosonate biosynthesis in Tenacibaculum holothuriorum

Class: Nucleotide-sugar biosynthesis. Proteins placed by automatic annotation (unreviewed entries).

Sub-pathway: CMP-3-deoxy-D-manno-octulosonate from 3-deoxy-D-manno-octulosonate and CTP
Step 1 of 1: 3-deoxy-manno-octulosonate cytidylyltransferase (EC 2.7.7.38). Genes: kdsB (WH52_06210, A0A1Y2PD00)
  3-deoxy-alpha-D-manno-oct-2-ulosonate + CTP = CMP-3-deoxy-beta-D-manno-octulosonate + diphosphate [RHEA:23448]
